A KEGG organism pathway
Organism: Tupaia chinensis (Chinese tree shrew) (Eukaryotes > Animals > Mammals > Scandentia)
The steps and any description are KEGG's general ones. This genome's genes are matched to them by orthology.

[Interactions and regulation (reference wiring, genes placed by orthology)]
  SEC13/SEC31B/SEC31A binds SEC23A group (SEC23A, SEC23B, SEC24C, SEC24A, SEC24B, SEC24D) and SAR1B/SAR1A.
  PREB activates SAR1B/SAR1A.
  ERO1A/ERO1B activates P4HB group (P4HB, PDIA4, PDIA6, ERP29, TXNDC5).
  BCAP31 binds the complex of SSR1 group (SSR1, SSR2, SSR3, SSR4) + SEC61A2 group (SEC61A2, SEC61A1, SEC61B, SEC61G).
  SVIP inhibits UBXN4 group (UBXN4, UBXN1, UBXN2A, UBXN6, UBXN8, NSFL1C) and NPLOC4.
  SVIP binds VCP.
  UBXN4 group binds VCP.
  NPLOC4 binds VCP and UFD1.
  EIF2AK3 phosphorylates EIF2S1.
  EIF2AK3 activates NFE2L2/106735193 [NFE2L2].
  EIF2S1 activates ATF4.
  ATF4 activates DDIT3 and PPP1R15A.
  PPP1R15A inhibits EIF2S1 by dephosphorylation.
  DDIT3 inhibits BCL2.
  NFE2L2/106735193 [NFE2L2] activates DDIT3.
  WFS1 inhibits ATF6/ATF6B.
  ATF6/ATF6B activates DDIT3.
  ERN1 activates C8G and XBP1.
  C8G activates MAP3K5.
  MAP3K5 activates MAP2K7.
  MAP2K7 activates MAPK8/MAPK10/MAPK9.
  XBP1 activates DDIT3.
  BCL2 inhibits BAX/BAK1.
  BAX/BAK1 activates CAPN1/CAPN2.
  CAPN1/CAPN2 activates 102489486 [CASP12].

[Genes]
  OST4 (102485691): dolichyl-diphosphooligosaccharide---protein glycosyltransferase subunit 4 [K00730]
  MOGS (102469724): mannosyl-oligosaccharide glucosidase [K01228; EC 3.2.1.106]
  MAN1A1 (102475708): mannosidase alpha class 1A member 1 [K01230; EC 3.2.1.113]
  MAN1A2 (102490275): mannosidase alpha class 1A member 2 [K01230; EC 3.2.1.113]
  MAN1C1 (102498287): mannosidase alpha class 1C member 1 [K01230; EC 3.2.1.113]
  CAPN1 (102482492): calpain 1 [K01367; EC 3.4.22.52]
  NGLY1 (102495051): N-glycanase 1 [K01456; EC 3.5.1.52]
  BAX (102471776): BCL2 associated X, apoptosis regulator [K02159]
  BCL2 (102474592): BCL2, apoptosis regulator [K02161]
  SKP1 (102483646): S-phase kinase associated protein 1 [K03094]
  C8G (102473925): TNF receptor-associated factor 2 [K03173; EC 2.3.2.27]
  EIF2S1 (102470650): eukaryotic translation initiation factor 2 subunit alpha [K03237]
  HSPA1L (102477173): heat shock protein family A (Hsp70) member 1 like [K03283]
  HSPA1A (102477588): heat shock protein family A (Hsp70) member 1A [K03283]
  HSPA8 (102488085): heat shock protein family A (Hsp70) member 8 [K03283]
  102492021: heat shock cognate 71 kDa protein-like [K03283]
  HSPA6 (102498690): heat shock protein family A (Hsp70) member 6 [K03283]
  102499912: heat shock cognate 71 kDa protein-like [K03283]
  CUL1 (102497446): cullin 1 [K03347]
  CAPN2 (102481316): calpain 2 [K03853; EC 3.4.22.53]
  RBX1 (102468598): ring-box 1 [K03868; EC 2.3.2.32]
  HSP90AA1 (102468670): heat shock protein 90 alpha family class A member 1 [K04079]
  HSP90AB1 (102501383): heat shock protein 90 alpha family class B member 1 [K04079]
  ATF4 (102478154): activating transcription factor 4 [K04374]
  MAP3K5 (102495244): mitogen-activated protein kinase kinase kinase 5 [K04426; EC 2.7.11.25]
  MAP2K7 (102500732): mitogen-activated protein kinase kinase 7 [K04431; EC 2.7.12.2]
  MAPK8 (102472233): mitogen-activated protein kinase 8 [K04440; EC 2.7.11.24]
  MAPK10 (102475730): mitogen-activated protein kinase 10 [K04440; EC 2.7.11.24]
  MAPK9 (102497095): mitogen-activated protein kinase 9 [K04440; EC 2.7.11.24]
  DDIT3 (102500216): DNA damage inducible transcript 3 [K04452]
  UBQLN3 (102470257): ubiquilin-3 [K04523]
  UBQLN1 (102479804): ubiquilin 1 [K04523]
  UBQLN4 (102481012): ubiquilin 4 [K04523]
  UBQLN2 (102488912): ubiquilin 2 [K04523]
  UBE2J2 (102501640): ubiquitin conjugating enzyme E2 J2 [K04554; EC 2.3.2.23]
  UBE2G2 (102489253): ubiquitin conjugating enzyme E2 G2 [K04555; EC 2.3.2.23]
  PRKN (102469732): parkin RBR E3 ubiquitin protein ligase [K04556; EC 2.3.2.31]
  SSR4 (102503233): signal sequence receptor subunit 4 [K04571]
  102489486: caspase-12-like [K04741; EC 3.4.22.-]
  GANAB (102498124): glucosidase II alpha subunit [K05546; EC 3.2.1.207]
  NFE2L2 (102475793): nuclear factor erythroid 2-related factor 2 [K05638]
  106735193: nuclear factor erythroid 2-related factor 2 [K05638]
  102468207: ubiquitin-conjugating enzyme E2 2 [K06689; EC 2.3.2.23]
  UBE2D3 (102468602): ubiquitin conjugating enzyme E2 D3 [K06689; EC 2.3.2.23]
  102483855: ubiquitin-conjugating enzyme E2 D3-like [K06689; EC 2.3.2.23]
  UBE2D4 (102486718): ubiquitin conjugating enzyme E2 D4 (putative) [K06689; EC 2.3.2.23]
  UBE2D2 (102489541): ubiquitin conjugating enzyme E2 D2 [K06689; EC 2.3.2.23]
  UBE2D1 (102497366): ubiquitin conjugating enzyme E2 D1 [K06689; EC 2.3.2.23]
  STT3B (102489695): STT3B, catalytic subunit of the oligosaccharyltransferase complex [K07151; EC 2.4.99.18]
  STT3A (102500219): STT3A, catalytic subunit of the oligosaccharyltransferase complex [K07151; EC 2.4.99.18]
  SEC61G (102480112): Sec61 translocon gamma subunit [K07342]
  MBTPS2 (102496221): membrane bound transcription factor peptidase, site 2 [K07765; EC 3.4.24.85]
  SAR1B (102477025): secretion associated Ras related GTPase 1B [K07953; EC 3.6.5.-]
  SAR1A (102490163): secretion associated Ras related GTPase 1A [K07953; EC 3.6.5.-]
  CANX (102499295): calnexin [K08054]
  PDIA3 (102472072): protein disulfide isomerase family A member 3 [K08056; EC 5.3.4.1]
  102480379: calreticulin [K08057]
  CALR (102491109): calreticulin [K08057]
  PRKCSH (102470093): protein kinase C substrate 80K-H [K08288]
  MBTPS1 (102475098): membrane bound transcription factor peptidase, site 1 [K08653; EC 3.4.21.112]
  ERN1 (102491971): endoplasmic reticulum to nucleus signaling 1 [K08852; EC 2.7.11.1, 3.1.26.-]
  EIF2AK3 (102468736): eukaryotic translation initiation factor 2 alpha kinase 3 [K08860; EC 2.7.11.1]
  XBP1 (102502358): X-box binding protein 1 [K09027]
  ATF6B (102484080): activating transcription factor 6 beta [K09049]
  ATF6 (102484816): activating transcription factor 6 [K09054]
  SEC61B (102477656): Sec61 translocon beta subunit [K09481]
  HSPH1 (102485653): heat shock protein 110kDa [K09485]
  HSPA4L (102488544): heat shock protein 110kDa [K09485]
  HYOU1 (102493134): hypoxia up-regulated 1 [K09486]
  HSP90B1 (102495645): heat shock protein 90 beta family member 1 [K09487]
  HSPA5 (102498137): heat shock protein family A (Hsp70) member 5 [K09490; EC 5.6.1.10]
  DNAJA1 (102470227): DnaJ heat shock protein family (Hsp40) member A1 [K09502]
  102482404: dnaJ homolog subfamily A member 1 [K09502]
  DNAJA2 (102477055): DnaJ homolog subfamily A member 2 [K09503]
  DNAJB1 (102499411): DnaJ homolog subfamily B member 1 [K09507]
  DNAJB2 (102497420): DnaJ homolog subfamily B member 2 [K09508]
  DNAJB11 (102470473): DnaJ homolog subfamily B member 11 [K09517]
  DNAJB12 (102491756): DnaJ homolog subfamily B member 12 [K09518]
  DNAJC1 (102487185): DnaJ homolog subfamily C member 1 [K09521]
  DNAJC3 (102474999): DnaJ homolog subfamily C member 3 [K09523]
  DNAJC5G (102468138): DnaJ homolog subfamily C member 5 [K09525]
  DNAJC5B (102473266): DnaJ homolog subfamily C member 5 [K09525]
  DNAJC5 (102493126): DnaJ homolog subfamily C member 5 [K09525]
  DNAJC10 (102481835): DnaJ heat shock protein family (Hsp40) member C10 [K09530; EC 1.8.4.-]
  SEC63 (102478485): translocation protein SEC63 [K09540]
  CRYAA (102474117): crystallin, alpha A [K09541]
  CRYAB (102481409): crystallin, alpha B [K09542]
  BAG1 (102471070): BCL2 associated athanogene 1 [K09555]
  BAG2 (102473941): BCL2-associated athanogene 2 [K09556]
  STUB1 (102469523): STIP1 homology and U-box containing protein 1 [K09561; EC 2.3.2.27]
  HSPBP1 (102477561): hsp70-interacting protein [K09562]
  P4HB (102490989): prolyl 4-hydroxylase subunit beta [K09580; EC 5.3.4.1]
  PDIA4 (102470888): protein disulfide isomerase family A member 4 [K09582; EC 5.3.4.1]
  PDIA6 (102476251): protein disulfide isomerase family A member 6 [K09584; EC 5.3.4.1]
  ERP29 (102487799): endoplasmic reticulum protein 29 [K09586]
  LMAN1 (102494665): lectin, mannose binding 1 [K10080]
  LMAN1L (102491555): lectin, mannose-binding 1-like [K10081]
  LMAN2 (102473891): lectin, mannose binding 2 [K10082]
  EDEM1 (102476549): ER degradation enhancer, mannosidase alpha-like 1 [K10084]
  EDEM2 (102499834): ER degradation enhancer, mannosidase alpha-like 2 [K10085]
  EDEM3 (102473632): ER degradation enhancer, mannosidase alpha-like 3 [K10086]
  OS9 (102481451): protein OS-9 [K10088]
  FBXO2 (102482608): F-box protein 2 [K10099]
  FBXO6 (102481362): F-box protein 6 [K10100]
  UBE2G1 (102500980): ubiquitin conjugating enzyme E2 G1 [K10575; EC 2.3.2.23]
  UBE2J1 (102491889): ubiquitin conjugating enzyme E2 J1 [K10578; EC 2.3.2.23]
  UBE4B (102495674): ubiquitination factor E4B [K10597; EC 2.3.2.27]
  SYVN1 (102481661): synoviolin 1 [K10601; EC 2.3.2.27]
  AMFR (102484291): autocrine motility factor receptor [K10636; EC 2.3.2.36]
  MARCHF6 (102498289): membrane associated ring-CH-type finger 6 [K10661; EC 2.3.2.27]
  RNF185 (102476179): ring finger protein 185 [K10666; EC 2.3.2.27]
  RNF5 (102485606): ring finger protein 5 [K10666; EC 2.3.2.27]
  RAD23A (102470933): UV excision repair protein RAD23 [K10839]
  RAD23B (102495707): UV excision repair protein RAD23 [K10839]
  ERO1A (102481354): ERO1-like protein alpha [K10950; EC 1.8.4.-]
  SEC61A2 (102480124): Sec61 translocon alpha 2 subunit [K10956]
  SEC61A1 (102490355): Sec61 translocon alpha 1 subunit [K10956]
  ERO1B (102475756): ERO1-like protein beta [K10976; EC 1.8.4.-]
  DERL1 (102493714): Derlin-1 [K11519]
  UGGT1 (102476630): UDP-glucose:glycoprotein glucosyltransferase [K11718; EC 2.4.1.-]
  UGGT2 (106735735): UDP-glucose:glycoprotein glucosyltransferase [K11718; EC 2.4.1.-]
  ATXN3 (102472016): ataxin 3 [K11863; EC 3.4.22.-]
  SEC62 (102500162): SEC62 homolog, preprotein translocation factor [K12275]
  RPN1 (102492445): dolichyl-diphosphooligosaccharide---protein glycosyltransferase subunit 1 (ribophorin I) [K12666]
  RPN2 (102488751): dolichyl-diphosphooligosaccharide---protein glycosyltransferase subunit 2 (ribophorin II) [K12667]
  DAD1 (102501476): dolichyl-diphosphooligosaccharide---protein glycosyltransferase subunit DAD1/OST2 [K12668]
  DDOST (102497901): dolichyl-diphosphooligosaccharide---protein glycosyltransferase subunit DDOST/WBP1 [K12670]
  SSR1 (102492757): signal sequence receptor subunit 1 [K13249]
  SSR2 (102490215): signal sequence receptor subunit 2 [K13250]
  SSR3 (102499732): signal sequence receptor subunit 3 [K13251]
  VCP (102485099): valosin containing protein [K13525]
  YOD1 (102485238): YOD1 deubiquitinase [K13719; EC 3.1.2.-]
  TXNDC5 (102491915): thioredoxin domain containing 5 [K13984; EC 5.3.4.1]
  DERL2 (102475794): Derlin-2/3 [K13989]
  DERL3 (102488572): Derlin-2/3 [K13989]
  CKAP4 (102475942): cytoskeleton-associated protein 4 [K13999]
  RRBP1 (102481626): ribosome-binding protein 1 [K14000]
  102484648: nucleotide exchange factor SIL1 [K14001]
  PREB (102483191): prolactin regulatory element binding [K14003]
  SEC13 (102499185): SEC13 homolog, nuclear pore and COPII coat complex component [K14004]
  SEC31B (102468651): SEC31 homolog B, COPII coat complex component [K14005]
  SEC31A (102471981): SEC31 homolog A, COPII coat complex component [K14005]
  SEC23A (102486185): Sec23 homolog A, coat complex II component [K14006]
  SEC23B (102499438): Sec23 homolog B, coat complex II component [K14006]
  SEC24C (102474555): SEC24 homolog C, COPII coat complex component [K14007]
  SEC24A (102480708): SEC24 homolog A, COPII coat complex component [K14007]
  SEC24B (102489186): SEC24 homolog B, COPII coat complex component [K14007]
  SEC24D (102499473): SEC24 homolog D, COPII coat complex component [K14007]
  ERLEC1 (102493185): endoplasmic reticulum lectin 1 [K14008]
  BCAP31 (102467888): B-cell receptor-associated protein 31 [K14009]
  TRAM1L1 (102497961): translocating chain-associated membrane protein 1 [K14010]
  TRAM1 (102498652): translocating chain-associated membrane protein 1 [K14010]
  UBXN6 (102477190): UBX domain-containing protein 6 [K14011]
  NSFL1C (102491965): NSFL1 cofactor [K14012]
  SVIP (102498722): small VCP/p97-interacting protein [K14014]
  NPLOC4 (102496657): nuclear protein localization protein 4 [K14015]
  UFD1 (102487679): ubiquitin fusion degradation protein 1 [K14016]
  PLAA (102498412): phospholipase A-2-activating protein [K14018]
  PPP1R15A (102472204): protein phosphatase 1 regulatory subunit 15A [K14019]
  WFS1 (102501003): wolfamin [K14020]
  BAK1 (102476690): BCL2 antagonist/killer 1 [K14021]
  SELENOS (102490718): selenoprotein S [K14025]
  SEL1L2 (102485394): SEL1 protein [K14026]
  SEL1L (102491496): SEL1 protein [K14026]
  HERPUD1 (102489612): homocysteine-responsive endoplasmic reticulum-resident ubiquitin-like domain member 1 protein [K14027]
  102483625: magnesium transporter protein 1 [K19478]
  TUSC3 (102492428): tumor suppressor candidate 3 [K19478]
  MAGT1 (102497236): magnesium transporter 1 [K19478]
  MAN1B1 (102470543): mannosidase alpha class 1B member 1 [K23741; EC 3.2.1.209]
  UBXN4 (102469886): UBX domain-containing protein 1/4 [K24348]
  UBXN1 (102495633): UBX domain-containing protein 1/4 [K24348]
  UBXN2A (102487273): UBX domain-containing protein 2A [K24349]
  UBXN8 (102500705): UBX domain-containing protein 8 [K24351]
  OSTC (102476988): oligosaccharyltransferase complex subunit OSTC [K26501]
  TMEM258 (102499782): transmembrane protein 258 [K26502]
  KRTCAP2 (102475103): dolichyl-diphosphooligosaccharide--protein glycosyltransferase subunit KCP2 [K28202]

The pathway described above: Protein processing in endoplasmic reticulum - Tupaia chinensis (Chinese tree shrew)
KEGG pathway tup04141
Class: Genetic Information Processing > Folding, sorting and degradation
